Organism: Nonlabens arenilitoris. Proteins placed by automatic annotation (unreviewed entries).

Sub-pathway: 3-deoxy-D-manno-octulosonate from D-ribulose 5-phosphate
Step 2 of 3: 3-deoxy-8-phosphooctulonate synthase (EC 2.5.1.55). Genes: BST92_01530 (A0A2S7U8R4)
  D-arabinose 5-phosphate + phosphoenolpyruvate + H2O = 3-deoxy-alpha-D-manno-2-octulosonate-8-phosphate + phosphate [RHEA:14053]

Pathway: 3-deoxy-D-manno-octulosonate biosynthesis (carbohydrate biosynthesis) in Nonlabens arenilitoris.
